Organism: Medicago truncatula
Source: MapMan bin assignment (PLAZA 5.0)

Mannan O-acetyltransferase (2):
Medtr8g027900, Medtr8g099300

Endo-beta-1,4-mannanase (17):
Medtr8g005670, Medtr1g085420, Medtr0005s0150, Medtr8g006550, Medtr5g020890, Medtr1g085310, Medtr1g085430, Medtr2g090390, Medtr1g085350, Medtr8g005270, Medtr4g043760, Medtr7g111740, Medtr3g112060, Medtr1g085320, Medtr4g078230, Medtr7g073550, Medtr7g073620

MapMan bin: Cell wall organisation > hemicellulose > heteromannan > modification and degradation
Identifier: 21.2.3.2
Parent bin: Cell wall organisation > hemicellulose > heteromannan
Child terms with annotated genes: Cell wall organisation > hemicellulose > heteromannan > modification and degradation > mannan O-acetyltransferase (MOAT) (2); Cell wall organisation > hemicellulose > heteromannan > modification and degradation > endo-beta-1,4-mannanase (17)
